L-tryptophan biosynthesis in Tepidimonas fonticaldi

Class: Amino-acid biosynthesis. Proteins placed by automatic annotation (unreviewed entries).

Sub-pathway: L-tryptophan from chorismate
Step 2 of 5: anthranilate phosphoribosyltransferase (EC 2.4.2.18). Genes: trpD (A9O67_10685, A0A1A6DZ16)
  N-(5-phospho-beta-D-ribosyl)anthranilate + diphosphate = 5-phospho-alpha-D-ribose 1-diphosphate + anthranilate [RHEA:11768]
Step 3 of 5: phosphoribosylanthranilate isomerase (EC 5.3.1.24). Genes: trpF (A9O67_11715, A0A1A6DYJ8)
  N-(5-phospho-beta-D-ribosyl)anthranilate = 1-(2-carboxyphenylamino)-1-deoxy-D-ribulose 5-phosphate [RHEA:21540]
Step 4 of 5: indole-3-glycerol-phosphate synthase (EC 4.1.1.48). Genes: trpC (A9O67_10680, A0A1A6DZ09)
  1-(2-carboxyphenylamino)-1-deoxy-D-ribulose 5-phosphate + H(+) = (1S,2R)-1-C-(indol-3-yl)glycerol 3-phosphate + CO2 + H2O [RHEA:23476]
Step 5 of 5: tryptophan synthase (EC 4.2.1.20). Genes: trpB (A9O67_07035, A0A1A6DVN5), trpB (A9O67_11720, A0A1A6DYJ6), trpA (A9O67_11725, A0A1A6DYU9)
  (1S,2R)-1-C-(indol-3-yl)glycerol 3-phosphate + L-serine = D-glyceraldehyde 3-phosphate + L-tryptophan + H2O [RHEA:10532]
